Organism: Thermosynechococcus vestitus BP-1. Proteins placed by automatic annotation (unreviewed entries).

Other members. Genes: shc (Q8DGK8)

Pathway: hopanoid biosynthesis (secondary metabolite biosynthesis) in Thermosynechococcus vestitus BP-1.
